Organism: Rattus norvegicus (translated from human by orthology)
Evidence: text mining, prediction, high-throughput screens or automatic expansion of pathway diagrams; not curated as such by hand

Text-mined or predicted regulation:
1. Transcription factors without a cited paper, each regulates transcription of [this gene product]: A6JL60 [ENCODE-proximal]; Ebf1, Ep300, Mef2a, Pax5 [ENCODE-distal]

Target: C13h1orf74
Identifier: Q5U2R2
Protein name: UPF0739 protein C1orf74 homolog